Organism: Cucumis sativus L.
Source: MapMan bin assignment (PLAZA 5.0)

Genes assigned to this bin (1):
- CsaV3_6G053180

MapMan bin: Cell cycle organisation > DNA replication > preinitiation > MCM replicative DNA helicase complex > component MCM6
Identifier: 13.2.1.2.5
Parent bin: Cell cycle organisation > DNA replication > preinitiation > MCM replicative DNA helicase complex
